Pathway: Calcium signaling pathway - Empidonax traillii (willow flycatcher)
KEGG pathway etl04020
Organism: Empidonax traillii (willow flycatcher) (Eukaryotes > Animals > Birds > Passeriformes)
Genes are placed on KEGG's reference pathway by orthology. The organism may not use every step.
Class: Environmental Information Processing > Signal transduction

Ca2+ that enters the cell from the outside is a principal source of signal Ca2+. Entry of Ca2+ is driven by the presence of a large electrochemical gradient across the plasma membrane. Cells use this external source of signal Ca2+ by activating various entry channels with widely different properties. The voltage-operated channels (VOCs) are found in excitable cells and generate the rapid Ca2+ fluxes that control fast cellular processes. There are many other Ca2+-entry channels, such as the receptor-operated channels (ROCs), for example the NMDA (N-methyl-D-aspartate) receptors (NMDARs) that respond to glutamate. There also are second-messenger-operated channels (SMOCs) and store-operated channels (SOCs). The other principal source of Ca2+ for signalling is the internal stores that are located primarily in the endoplasmic/sarcoplasmic reticulum (ER/SR), in which inositol-1,4,5-trisphosphate receptors (IP3Rs) or ryanodine receptors (RYRs) regulate the release of Ca2+. The principal activator of these channels is Ca2+ itself and this process of Ca2+-induced Ca2+ release is central to the mechanism of Ca2+ signalling. Various second messengers or modulators also control the release of Ca2+. IP3, which is generated by pathways using different isoforms of phospholipase C (PLCbeta, delta, epsilon, gamma and zeta), regulates the IP3Rs. Cyclic ADP-ribose (cADPR) releases Ca2+ via RYRs. Nicotinic acid adenine dinucleotide phosphate (NAADP) may activate a distinct Ca2+ release mechanism on separate acidic Ca2+ stores. Ca2+ release via the NAADP-sensitive mechanism may also feedback onto either RYRs or IP3Rs. cADPR and NAADP are generated by CD38. This enzyme might be sensitive to the cellular metabolism, as ATP and NADH inhibit it. The influx of Ca2+ from the environment or release from internal stores causes a very rapid and dramatic increase in cytoplasmic calcium concentration, which has been widely exploited for signal transduction. Some proteins, such as troponin C (TnC) involved in muscle contraction, directly bind to and sense Ca2+. However, in other cases Ca2+ is sensed through intermediate calcium sensors such as calmodulin (CALM).

## Interactions and regulation (reference wiring, genes placed by orthology)
* Key: -> activation, -| inhibition, => induced expression, =| repressed expression, --- binding, -+- dissociation, ..> indirect effect, -/- lost interaction, ... state change.
* SLC8A3/SLC8A1/114073408 [SLC8A] is linked to Sodium cation and Calcium cation (relation type not given)
* Calcium cation is linked to PLCD4/PLCD1/PLCD3 and MCU (relation type not given)
* PLCD4/PLCD1/PLCD3 is linked to ITPR1/ITPR2/ITPR3 via D-myo-Inositol 1,4,5-trisphosphate
* PLCD4/PLCD1/PLCD3 is linked to PRKCA/PRKCB via Diacylglycerol
* ITPR1/ITPR2/ITPR3 is linked to Calcium cation (relation type not given)
* PRKCA/PRKCB is linked to Calcium cation (relation type not given)
* CHRM3 group (CHRM3, CHRM5, ADRB1, ADRB2, ADRB3, DRD1, HRH2, HTR4, HTR5A, HTR6, ADORA2A, ADORA2B, DRD5, 114067212 [HRH2]) -> GNAS/GNAL
* GNAS/GNAL -> ADCY1 group (ADCY1, ADCY2, ADCY7, ADCY8, ADCY9)
* ADCY1 group is linked to PRKACB via 3',5'-Cyclic AMP
* PRKACB -| PLN (phosphorylation)
* PLN -| ATP2A2/ATP2A3
* ATP2A2/ATP2A3 is linked to Calcium cation (relation type not given)
* ATP2B1/ATP2B2/ATP2B4 is linked to Calcium cation (relation type not given)
* STIM1/STIM2 -> ORAI1/ORAI2
* ORAI1/ORAI2 is linked to Calcium cation (relation type not given)
* SLN -| ATP2A2/ATP2A3
* The complex of VDAC1/VDAC2/VDAC3 + PPIF + SLC25A4/SLC25A5/SLC25A6 is linked to Calcium cation (relation type not given)
* TNNC1/TNNC2 is linked to Calcium cation (relation type not given)
* CACNA1C/CACNA1D/CACNA1S is linked to Calcium cation (relation type not given)
* CACNA1C/CACNA1D/CACNA1S -> RYR3/114067667 [RYR2]
* RYR3/114067667 [RYR2] is linked to Calcium cation (relation type not given)
* CACNA1A/CACNA1B/CACNA1E is linked to Calcium cation (relation type not given)
* CACNA1G/CACNA1I is linked to Calcium cation (relation type not given)
* CHRNA7 group (CHRNA7, GRIN1, GRIN2A, GRIN2B, GRIN2C, GRIN3A, GRIN3B, P2RX3, P2RX4, P2RX5, 114067172 [CHRNA7], 114063230 [P2RX6]) is linked to Calcium cation (relation type not given)
* PHKG1 group (PHKG1, PHKB, PHKA2, PHKA1) --- CALM1 group (CALM1, CALM2, CALML4, 114070213 [CALM])
* CALM1 group -> MYLK group (MYLK, MYLK3, MYLK2, 114070606 [MYLK], 114071985 [MYLK]); PDE1A/PDE1C; ADCY1/ADCY8
* CALM1 group is linked to Calcium cation (relation type not given)
* CALM1 group --- NOS1/NOS2/NOS3
* PPP3CB group (PPP3CB, PPP3CA, PPP3CC, PPP3R1) --- CALM1 group
* PPP3CB group -> NFATC1/NFATC2/NFATC3; TFEB (dephosphorylation)
* CAMK1 group (CAMK1, CAMK1G, CAMK1D, CAMK2G, CAMK2A, CAMK2D, CAMK2B, CAMK4, 114066382 [CAMK4]) --- CALM1 group
* EGF group (EGF, TGFA, PDGFA, PDGFB, PDGFC, PDGFD, FGF1, FGF2, FGF10, FGF9, FGF7, FGF16, FGF20, FGF22, FGF6, FGF3, FGF4, FGF17, FGF8, FGF19, FGF23, VEGFA, VEGFC, VEGFD, NGF, HGF, MST1, GDNF, 114068193 [FGF]) -> EGFR group (EGFR, ERBB3, ERBB4, PDGFRA, PDGFRB, FGFR1, FGFR2, FGFR3, FGFR4, FLT1, FLT4, KDR, NTRK1, NTRK2, NTRK3, MET, MST1R, RET, 114070427 [ERBB2], 114062430 [FLT1])
* EGFR group -> PLCG1 group (PLCG1, PLCG2, 114070992 [PLCG1], 114072166 [PLCG1])
* PLCG1 group is linked to ITPR1/ITPR2/ITPR3 via D-myo-Inositol 1,4,5-trisphosphate
* PLCG1 group is linked to PRKCA/PRKCB via Diacylglycerol
* F2R group (F2R, BDKRB1, BDKRB2, CHRM2, CHRM3, ADRA1A, ADRA1B, ADRA1D, HRH1, HTR2B, HTR2A, HTR2C, AGTR1, GRPR, CCKAR, CCKBR, CXCR4, EDNRA, NTSR1, TACR1, TACR3, AVPR1A, AVPR1B, OXTR, LHCGR, PTGER3, PTGFR, TBXA2R, PTAFR, TRHR, CYSLTR1, CYSLTR2, GRM5, 114069791 [TACR1], 114068536 [TACR2], 114064721 [TRHR]) -> 114071969 [GNAQ]/114066350 [GNA11]
* 114071969 [GNAQ]/114066350 [GNA11] -> PLCB4/PLCB1/PLCB2
* PLCB4/PLCB1/PLCB2 is linked to ITPR1/ITPR2/ITPR3 via D-myo-Inositol 1,4,5-trisphosphate
* PLCB4/PLCB1/PLCB2 is linked to PRKCA/PRKCB via Diacylglycerol
* 114056381 [IGH]/114073587 [IGH] -> PLCG1 group
* PLCE1 is linked to ITPR1/ITPR2/ITPR3 via D-myo-Inositol 1,4,5-trisphosphate
* PLCE1 is linked to PRKCA/PRKCB via Diacylglycerol
* PLCE1 is linked to 3',5'-Cyclic AMP (relation type not given)
* PLCZ1 is linked to ITPR1/ITPR2/ITPR3 via D-myo-Inositol 1,4,5-trisphosphate
* PLCZ1 is linked to PRKCA/PRKCB via Diacylglycerol
* CASQ2 --- the complex of ASPH + RYR3/114067667 [RYR2]
* 114061141 [CD38] is linked to RYR3/114067667 [RYR2] via Cyclic ADP-ribose
* 114061141 [CD38] is linked to ATP and NADH (relation type not given)
* 114061141 [CD38] is linked to TPCN1/114070760 [TPCN2] via Nicotinic acid adenine dinucleotide phosphate
* TPCN1/114070760 [TPCN2] is linked to Calcium cation (relation type not given)
* SPHK1 is linked to Sphingosine 1-phosphate (relation type not given)
* 1-Phosphatidyl-1D-myo-inositol 3,5-bisphosphate is linked to TPCN1/114070760 [TPCN2] and MCOLN2/MCOLN3/114072899 [MCOLN1] (relation type not given)
* MCOLN2/MCOLN3/114072899 [MCOLN1] is linked to Calcium cation (relation type not given)
* ITPKA/ITPKB is linked to Calcium cation (relation type not given)

## Genes
* ASPH (114062629): aspartate beta-hydroxylase [K00476; EC 1.14.11.16]
* PHKG1 (114060505): phosphorylase b kinase gamma catalytic chain, skeletal muscle/heart isoform [K00871; EC 2.7.11.19]
* MYLK (114058107): myosin light chain kinase, smooth muscle isoform X1 [K00907; EC 2.7.11.18]
* MYLK3 (114060388): myosin light chain kinase 3 isoform X1 [K00907; EC 2.7.11.18]
* MYLK2 (114063040): myosin light chain kinase 2, skeletal/cardiac muscle isoform X1 [K00907; EC 2.7.11.18]
* 114070606: myosin light chain kinase 3-like [K00907; EC 2.7.11.18]
* 114071985: myosin light chain kinase, smooth muscle-like [K00907; EC 2.7.11.18]
* ITPKA (114059424): 1D-myo-inositol-triphosphate 3-kinase [K00911; EC 2.7.1.127]
* ITPKB (114073573): 1D-myo-inositol-triphosphate 3-kinase [K00911; EC 2.7.1.127]
* PLCG1 (114058083): 1-phosphatidylinositol 4,5-bisphosphate phosphodiesterase gamma-1 isoform X1 [K01116; EC 3.1.4.11]
* 114070992: 1-phosphatidylinositol 4,5-bisphosphate phosphodiesterase gamma-1-like [K01116; EC 3.1.4.11]
* 114072166: 1-phosphatidylinositol 4,5-bisphosphate phosphodiesterase gamma-1-like [K01116; EC 3.1.4.11]
* 114061141: ADP-ribosyl cyclase 1 [K01242; EC 3.2.2.6, 2.4.99.20]
* CALM1 (114058208): calmodulin-1 [K02183]
* CALM2 (114064855): calmodulin-2 [K02183]
* CALML4 (114065085): calmodulin-like protein 4 [K02183]
* 114070213: calmodulin, striated muscle [K02183]
* NGF (114064413): nerve growth factor, beta [K02582]
* PRKCA (114060678): protein kinase C alpha type isoform X1 [K02677; EC 2.7.11.13]
* NTRK1 (114071558): neurotrophic tyrosine kinase receptor type 1 [K03176; EC 2.7.10.1]
* F2R (114057079): proteinase-activated receptor 1 [K03914]
* BDKRB1 (114056933): B1 bradykinin receptor [K03915]
* BDKRB2 (114056932): B2 bradykinin receptor [K03916]
* CHRM2 (114064295): muscarinic acetylcholine receptor M2 isoform X1 [K04130]
* CHRM3 (114063479): muscarinic acetylcholine receptor M3 isoform X1 [K04131]
* CHRM5 (114055326): muscarinic acetylcholine receptor M5 [K04133]
* ADRA1A (114068183): adrenergic receptor alpha-1A [K04135]
* ADRA1B (114066839): adrenergic receptor alpha-1B [K04136]
* ADRA1D (114069488): adrenergic receptor alpha-1D [K04137]
* ADRB1 (114066977): adrenergic receptor beta-1 [K04141]
* ADRB2 (114066642): adrenergic receptor beta-2 [K04142]
* ADRB3 (114066483): adrenergic receptor beta-3 [K04143]
* DRD1 (114066387): dopamine receptor D1 [K04144]
* HRH1 (114059228): histamine receptor H1 [K04149]
* HRH2 (114063826): histamine receptor H2 [K04150]
* 114067212: histamine receptor H2 [K04150]
* HTR2B (114057602): 5-hydroxytryptamine receptor 2 [K04157]
* HTR2A (114064170): 5-hydroxytryptamine receptor 2 [K04157]
* HTR2C (114067317): 5-hydroxytryptamine receptor 2 [K04157]
* HTR4 (114066815): 5-hydroxytryptamine receptor 4 [K04160]
* HTR5A (114055543): 5-hydroxytryptamine receptor 5 [K04161]
* HTR6 (114068808): 5-hydroxytryptamine receptor 6 [K04162]
* AGTR1 (114057376): type-1 angiotensin II receptor [K04166]
* GRPR (114068271): gastrin-releasing peptide receptor [K04169]
* CXCR4 (114057696): C-X-C chemokine receptor type 4 [K04189]
* CCKAR (114057300): cholecystokinin A receptor [K04194]
* CCKBR (114071541): cholecystokinin B receptor [K04195]
* EDNRA (114060843): endothelin receptor type A [K04197]
* NTSR1 (114056441): neurotensin receptor 1 [K04211]
* 114069791: tachykinin receptor 1 [K04222]
* TACR1 (114072077): tachykinin receptor 1 [K04222]
* 114068536: tachykinin receptor 2 [K04223]
* TACR3 (114069978): tachykinin receptor 3 [K04224]
* AVPR1A (114059397): arginine vasopressin receptor 1A [K04226]
* AVPR1B (114066515): arginine vasopressin receptor 1B [K04227]
* OXTR (114070954): oxytocin receptor [K04229]
* LHCGR (114060411): lutropin-choriogonadotropic hormone receptor [K04248]
* PTGER3 (114061040): prostaglandin E receptor 3 [K04260]
* PTGFR (114066460): prostaglandin F receptor [K04262]
* TBXA2R (114070571): thromboxane A2 receptor [K04264]
* ADORA2A (114061523): adenosine receptor A2a [K04266]
* ADORA2B (114061259): adenosine receptor A2b [K04267]
* PTAFR (114061592): platelet-activating factor receptor [K04279]
* 114064721: thyrotropin-releasing hormone receptor [K04282]
* TRHR (114069153): thyrotropin-releasing hormone receptor [K04282]
* CYSLTR1 (114065173): cysteinyl leukotriene receptor 1 [K04322]
* CYSLTR2 (114060916): cysteinyl leukotriene receptor 2 [K04323]
* CACNA1A (114072531): voltage-dependent calcium channel P/Q type alpha-1A [K04344]
* PRKACB (114064916): cAMP-dependent protein kinase catalytic subunit beta isoform X1 [K04345; EC 2.7.11.11]
* PPP3CB (114058124): serine/threonine-protein phosphatase 2B catalytic subunit [K04348; EC 3.1.3.16]
* PPP3CA (114062705): serine/threonine-protein phosphatase 2B catalytic subunit [K04348; EC 3.1.3.16]
* PPP3CC (114070077): serine/threonine-protein phosphatase 2B catalytic subunit [K04348; EC 3.1.3.16]
* EGF (114062174): pro-epidermal growth factor isoform X1 [K04357]
* FGF10 (114056046): fibroblast growth factor 10 [K04358]
* FGF9 (114057693): fibroblast growth factor 9 [K04358]
* FGF7 (114059950): fibroblast growth factor 7 isoform X1 [K04358]
* FGF16 (114063992): fibroblast growth factor 16 [K04358]
* FGF20 (114065451): fibroblast growth factor 20 [K04358]
* FGF22 (114066378): fibroblast growth factor 22 [K04358]
* FGF6 (114067083): fibroblast growth factor 6 [K04358]
* FGF3 (114067986): fibroblast growth factor 3 [K04358]
* FGF4 (114067993): fibroblast growth factor 4 [K04358]
* 114068193: fibroblast growth factor 18-like [K04358]
* FGF17 (114070490): fibroblast growth factor 17 [K04358]
* FGF8 (114071700): fibroblast growth factor 8 [K04358]
* PDGFA (114054750): platelet-derived growth factor subunit A isoform X1 [K04359]
* NTRK2 (114055895): neurotrophic tyrosine kinase receptor type 2 [K04360; EC 2.7.10.1]
* EGFR (114057239): epidermal growth factor receptor isoform X1 [K04361; EC 2.7.10.1]
* FGFR1 (114066493): fibroblast growth factor receptor 1 isoform X1 [K04362; EC 2.7.10.1]
* PDGFRA (114058301): platelet-derived growth factor receptor alpha [K04363; EC 2.7.10.1]
* NFATC1 (114058817): nuclear factor of activated T-cells, cytoplasmic 1 [K04446]
* CAMK2G (114058136): calcium/calmodulin-dependent protein kinase (CaM kinase) II [K04515; EC 2.7.11.17]
* CAMK2A (114063195): calcium/calmodulin-dependent protein kinase (CaM kinase) II [K04515; EC 2.7.11.17]
* CAMK2D (114069625): calcium/calmodulin-dependent protein kinase (CaM kinase) II [K04515; EC 2.7.11.17]
* CAMK2B (114071691): calcium/calmodulin-dependent protein kinase (CaM kinase) II [K04515; EC 2.7.11.17]
* GRM5 (114063510): metabotropic glutamate receptor 5 [K04604]
* GNAS (114056214): guanine nucleotide-binding protein G(s) subunit alpha [K04632]
* GNAL (114065518): guanine nucleotide-binding protein G(olf) subunit alpha [K04633]
* 114071969: guanine nucleotide-binding protein G(q) subunit alpha-like [K04634]
* 114066350: guanine nucleotide-binding protein subunit alpha-11 [K04635]
* SPHK1 (114058567): sphingosine kinase [K04718; EC 2.7.1.91]
* CHRNA7 (114056374): nicotinic acetylcholine receptor alpha-7 [K04809]
* 114067172: nicotinic acetylcholine receptor alpha-7 [K04809]
* CACNA1B (114071402): voltage-dependent calcium channel N type alpha-1B [K04849]
* CACNA1C (114069083): voltage-dependent calcium channel L type alpha-1C [K04850]
* CACNA1D (114058704): voltage-dependent calcium channel L type alpha-1D [K04851]
* CACNA1E (114062570): voltage-dependent calcium channel R type alpha-1E [K04852]
* CACNA1G (114055949): voltage-dependent calcium channel T type alpha-1G [K04854]
* CACNA1I (114055354): voltage-dependent calcium channel T type alpha-1I [K04856]
* CACNA1S (114064775): voltage-dependent calcium channel L type alpha-1S [K04857]
* ITPR1 (114062422): inositol 1,4,5-triphosphate receptor type 1 [K04958]
* ITPR2 (114064981): inositol 1,4,5-triphosphate receptor type 2 [K04959]
* ITPR3 (114064083): inositol 1,4,5-triphosphate receptor type 3 [K04960]
* 114067667: ryanodine receptor 2 [K04962]
* RYR3 (114055331): ryanodine receptor 3 [K04963]
* 114072899: mucolipin 1 [K04992]
* MCOLN2 (114057100): mucolipin 2 [K04993]
* MCOLN3 (114057097): mucolipin 3 [K04994]
* 114070427: receptor tyrosine-protein kinase erbB-2-like [K05083; EC 2.7.10.1]
* ERBB3 (114070808): receptor tyrosine-protein kinase erbB-3 [K05084; EC 2.7.10.1]
* ERBB4 (114062626): receptor tyrosine-protein kinase erbB-4 [K05085; EC 2.7.10.1]
* PDGFRB (114063193): platelet-derived growth factor receptor beta [K05089; EC 2.7.10.1]
* FGFR2 (114065192): fibroblast growth factor receptor 2 isoform X1 [K05093; EC 2.7.10.1]
* FGFR3 (114061475): fibroblast growth factor receptor 3 isoform X1 [K05094; EC 2.7.10.1]
* FGFR4 (114063827): fibroblast growth factor receptor 4 [K05095; EC 2.7.10.1]
* 114062430: FMS-like tyrosine kinase 1 [K05096; EC 2.7.10.1]
* FLT1 (114067520): FMS-like tyrosine kinase 1 [K05096; EC 2.7.10.1]
* FLT4 (114063191): FMS-like tyrosine kinase 4 [K05097; EC 2.7.10.1]
* KDR (114058319): kinase insert domain protein receptor [K05098; EC 2.7.10.1]
* MET (114062356): proto-oncogene tyrosine-protein kinase Met [K05099; EC 2.7.10.1]
* MST1R (114058761): macrophage-stimulating 1 receptor [K05100; EC 2.7.10.1]
* NTRK3 (114058028): neurotrophic tyrosine kinase, receptor type 3 [K05101; EC 2.7.10.1]
* RET (114062798): proto-oncogene tyrosine-protein kinase Ret [K05126; EC 2.7.10.1]
* GRIN1 (114064163): glutamate receptor ionotropic, NMDA 1 [K05208]
* GRIN2A (114058467): glutamate receptor ionotropic, NMDA 2A [K05209]
* GRIN2B (114062445): glutamate receptor ionotropic, NMDA 2B [K05210]
* GRIN2C (114063402): glutamate receptor ionotropic, NMDA 2C [K05211]
* GRIN3A (114054650): glutamate receptor ionotropic, NMDA 3A [K05213]
* GRIN3B (114066380): glutamate receptor ionotropic, NMDA 3B [K05214]
* P2RX3 (114063326): P2X purinoceptor 3 [K05217]
* P2RX4 (114054955): P2X purinoceptor 4 [K05218]
* P2RX5 (114061266): P2X purinoceptor 5 [K05219]
* 114063230: P2X purinoceptor 6 [K05221]
* VEGFA (114059331): vascular endothelial growth factor A [K05448]
* VEGFC (114064933): vascular endothelial growth factor C/D [K05449]
* VEGFD (114066572): vascular endothelial growth factor C/D [K05449]
* PDGFC (114057056): platelet-derived growth factor C [K05450]
* PDGFD (114065863): platelet-derived growth factor D isoform X1 [K05450]
* GDNF (114055023): glial cell derived neurotrophic factor [K05452]
* HGF (114058724): hepatocyte growth factor [K05460]
* DRD5 (114063709): D(1B) dopamine receptor [K05840]
* SLC8A3 (114055492): sodium/calcium exchanger 3 isoform X1 [K05849]
* SLC8A1 (114060055): sodium/calcium exchanger 1 isoform X1 [K05849]
* 114073408: sodium/calcium exchanger 2-like [K05849]
* ATP2B1 (114063220): P-type Ca2+ transporter type 2B [K05850; EC 7.2.2.10]
* ATP2B2 (114065532): P-type Ca2+ transporter type 2B [K05850; EC 7.2.2.10]
* ATP2B4 (114067502): P-type Ca2+ transporter type 2B [K05850; EC 7.2.2.10]
* PLN (114066155): cardiac phospholamban [K05852]
* ATP2A2 (114054945): P-type Ca2+ transporter type 2A [K05853; EC 7.2.2.10]
* ATP2A3 (114056692): P-type Ca2+ transporter type 2A [K05853; EC 7.2.2.10]
* PLCD4 (114055274): 1-phosphatidylinositol 4,5-bisphosphate phosphodiesterase delta-4 isoform X1 [K05857; EC 3.1.4.11]
* PLCD1 (114065141): 1-phosphatidylinositol 4,5-bisphosphate phosphodiesterase delta-1 isoform X1 [K05857; EC 3.1.4.11]
* PLCD3 (114071516): 1-phosphatidylinositol 4,5-bisphosphate phosphodiesterase delta-3 [K05857; EC 3.1.4.11]
* PLCB4 (114057366): 1-phosphatidylinositol 4,5-bisphosphate phosphodiesterase beta-4 isoform X1 [K05858; EC 3.1.4.11]
* PLCB1 (114065074): 1-phosphatidylinositol 4,5-bisphosphate phosphodiesterase beta-1 isoform X1 [K05858; EC 3.1.4.11]
* PLCB2 (114067935): 1-phosphatidylinositol 4,5-bisphosphate phosphodiesterase beta-2 isoform X1 [K05858; EC 3.1.4.11]
* PLCG2 (114066562): LOW QUALITY PROTEIN: 1-phosphatidylinositol 4,5-bisphosphate phosphodiesterase gamma-2 [K05859; EC 3.1.4.11]
* PLCE1 (114071591): 1-phosphatidylinositol 4,5-bisphosphate phosphodiesterase epsilon-1 isoform X1 [K05860; EC 3.1.4.11]
* PLCZ1 (114068823): 1-phosphatidylinositol 4,5-bisphosphate phosphodiesterase zeta-1 [K05861; EC 3.1.4.11]
* VDAC1 (114063907): voltage-dependent anion-selective channel protein 1 [K05862]
* SLC25A4 (114055574): ADP/ATP translocase 1 [K05863]
* SLC25A5 (114065037): ADP/ATP translocase 2 [K05863]
* SLC25A6 (114066994): ADP/ATP translocase 3 [K05863]
* TNNC1 (114061281): troponin C, slow skeletal and cardiac muscles [K05865]
* CAMK4 (114054669): calcium/calmodulin-dependent protein kinase IV [K05869; EC 2.7.11.17]
* 114066382: calcium/calmodulin-dependent protein kinase IV [K05869; EC 2.7.11.17]
* PPP3R1 (114054864): serine/threonine-protein phosphatase 2B regulatory subunit [K06268]
* 114056381: LOW QUALITY PROTEIN: Ig heavy chain Mem5-like [K06856]
* 114073587: immunoglobulin gamma-1 heavy chain-like [K06856]
* PHKB (114067424): phosphorylase b kinase regulatory subunit beta isoform X1 [K07190]
* PHKA2 (114067883): phosphorylase b kinase regulatory subunit alpha, liver isoform isoform X1 [K07190]
* PHKA1 (114068296): phosphorylase b kinase regulatory subunit alpha, skeletal muscle isoform [K07190]
* ADCY1 (114068677): adenylate cyclase 1 [K08041; EC 4.6.1.1]
* ADCY2 (114055132): adenylate cyclase 2 [K08042; EC 4.6.1.1]
* ADCY7 (114055552): adenylate cyclase 7 [K08047; EC 4.6.1.1]
* ADCY8 (114065892): adenylate cyclase 8 [K08048; EC 4.6.1.1]
* ADCY9 (114057021): adenylate cyclase 9 [K08049; EC 4.6.1.1]
* TGFA (114066430): transforming growth factor, alpha [K08774]
* CAMK1 (114056816): calcium/calmodulin-dependent protein kinase I [K08794; EC 2.7.11.17]
* CAMK1G (114063147): calcium/calmodulin-dependent protein kinase I [K08794; EC 2.7.11.17]
* CAMK1D (114066626): calcium/calmodulin-dependent protein kinase I [K08794; EC 2.7.11.17]
* PPIF (114055808): peptidyl-prolyl isomerase F (cyclophilin D) [K09565; EC 5.2.1.8]
* TNNC2 (114063063): troponin C, skeletal muscle [K12042]
* NOS1 (114071586): nitric oxide synthase, brain [K13240; EC 1.14.13.39]
* NOS2 (114057504): nitric oxide synthase, inducible [K13241; EC 1.14.13.39]
* NOS3 (114068013): nitric oxide synthase, endothelial [K13242; EC 1.14.13.39]
* PDE1A (114055772): calcium/calmodulin-dependent 3',5'-cyclic nucleotide phosphodiesterase [K13755; EC 3.1.4.17]
* PDE1C (114067074): calcium/calmodulin-dependent 3',5'-cyclic nucleotide phosphodiesterase [K13755; EC 3.1.4.17]
* 114070760: two pore calcium channel protein 2 [K14077]
* VDAC2 (114055910): voltage-dependent anion-selective channel protein 2 [K15040]
* VDAC3 (114066445): voltage-dependent anion-selective channel protein 3 isoform X1 [K15041]
* TFEB (114070529): transcription factor EB [K15590]
* ORAI1 (114054974): calcium release-activated calcium channel protein 1 [K16056]
* ORAI2 (114056704): protein orai-2 [K16057]
* STIM1 (114070908): stromal interaction molecule 1 [K16059]
* TPCN1 (114056592): two pore calcium channel protein 1 [K16896]
* NFATC2 (114056243): nuclear factor of activated T-cells, cytoplasmic 2 [K17332]
* NFATC3 (114064677): nuclear factor of activated T-cells, cytoplasmic 3 [K17333]
* PDGFB (114055364): platelet-derived growth factor subunit B [K17386]
* STIM2 (114064457): stromal interaction molecule 2 isoform X1 [K18196]
* FGF1 (114066997): fibroblast growth factor 1 isoform X1 [K18496]
* FGF2 (114061094): fibroblast growth factor 2 [K18497]
* PRKCB (114064309): classical protein kinase C beta type [K19662; EC 2.7.11.13]
* MCU (114067920): calcium uniporter protein, mitochondrial [K20858]
* FGF23 (114067080): fibroblast growth factor 23 [K22428]
* FGF19 (114067983): fibroblast growth factor 19 [K22603]
* SLN (114066069): sarcolipin [K22642]
* MST1 (114058786): hepatocyte growth factor-like protein [K23441]
* CASQ2 (114055102): calsequestrin 2 [K23445]
